Cysteine and methionine metabolism - Kocuria palustris
KEGG pathway kpl00270
Organism: Kocuria palustris (Prokaryotes > Bacteria > Actinomycetota > Kocuria)
Projected from a reference pathway through KEGG orthologs, so not all of it need apply to this organism.
Class: Metabolism > Amino acid metabolism

Cysteine and methionine are sulfur-containing amino acids. Cysteine is synthesized from serine through different pathways in different organism groups. In bacteria and plants, cysteine is converted from serine (via acetylserine) by transfer of hydrogen sulfide. In animals, methionine-derived homocysteine is used as sulfur source and its condensation product with serine (cystathionine) is converted to cysteine. Cysteine is metabolized to pyruvate in multiple routes. Methionine is an essential amino acid, which animals cannot synthesize. In bacteria and plants, methionine is synthesized from aspartate. S-Adenosylmethionine (SAM), synthesized from methionine and ATP, is a methyl group donor in many important transfer reactions including DNA methylation for regulation of gene expression. SAM may also be used to regenerate methionine in the methionine salvage pathway.

Cysteine biosynthesis, serine => cysteine (module M00021, complete in this genome)
Step 1: L-Serine <=> O-Acetyl-L-serine. L-Serine + Acetyl-CoA <=> O-Acetyl-L-serine + CoA (R00586, EC 2.3.1.30). Catalysed by serine O-acetyltransferase: KPaMU14_03945, KPaMU14_04760.
Step 2: O-Acetyl-L-serine + Hydrogen sulfide => L-Cysteine. O-Acetyl-L-serine + Hydrogen sulfide <=> L-Cysteine + Acetate (R00897, EC 2.5.1.47). Catalysed by cysteine synthase: KPaMU14_04765.

Methionine biosynthesis, aspartate => homoserine => methionine (module M00017, partly present)
Step 1: L-Aspartate => 4-Phospho-L-aspartate. ATP + L-Aspartate <=> ADP + 4-Phospho-L-aspartate (R00480, EC 2.7.2.4). Catalysed by aspartate kinase: KPaMU14_11270.
Step 2: 4-Phospho-L-aspartate => L-Aspartate 4-semialdehyde. L-Aspartate 4-semialdehyde + Orthophosphate + NADP+ <=> 4-Phospho-L-aspartate + NADPH + H+ (R02291, EC 1.2.1.11). Catalysed by aspartate-semialdehyde dehydrogenase: KPaMU14_10115.
Step 3: L-Aspartate 4-semialdehyde <=> L-Homoserine. L-Homoserine + NAD+ <=> L-Aspartate 4-semialdehyde + NADH + H+ (R01773, EC 1.1.1.3). Catalysed by homoserine dehydrogenase: KPaMU14_04130. Alternatively: L-Homoserine + NADP+ <=> L-Aspartate 4-semialdehyde + NADPH + H+ (R01775, EC 1.1.1.3). Catalysed by homoserine dehydrogenase: KPaMU14_04130.
Step 4: L-Homoserine <=> O-Succinyl-L-homoserine. Succinyl-CoA + L-Homoserine <=> CoA + O-Succinyl-L-homoserine (R01777, EC 2.3.1.46). Catalysed by homoserine O-acetyltransferase/O-succinyltransferase: KPaMU14_08825.
Step 5: O-Succinyl-L-homoserine => L-Cystathionine. O-Succinyl-L-homoserine + L-Cysteine <=> L-Cystathionine + Succinate (R03260, EC 2.5.1.48). Catalysed by cystathionine gamma-synthase: KPaMU14_02070, KPaMU14_00925.
Step 6: From the product of step 3: L-Homoserine => O-Phospho-L-homoserine. ATP + L-Homoserine <=> ADP + O-Phospho-L-homoserine (R01771, EC 2.7.1.39). Catalysed by homoserine kinase: KPaMU14_04140.
Step 7: O-Phospho-L-homoserine => L-Cystathionine. Reaction R13363. No gene is listed for this step.
Step 8: L-Cystathionine => L-Homocysteine. Reaction R01286. No gene is listed for this step.
Step 9: L-Homocysteine => L-Methionine. 5-Methyltetrahydropteroyltri-L-glutamate + L-Homocysteine <=> Tetrahydropteroyltri-L-glutamate + L-Methionine (R04405, EC 2.1.1.14). Catalysed by 5-methyltetrahydropteroyltriglutamate--homocysteine methyltransferase: KPaMU14_11395, KPaMU14_11400, KPaMU14_11445.

Further reactions
- L-Methionine => S-Adenosyl-L-methionine. Orthophosphate + Diphosphate + S-Adenosyl-L-methionine <=> ATP + L-Methionine + H2O (R00177, EC 2.5.1.6). Catalysed by S-adenosylmethionine synthetase: KPaMU14_05740.
- 5'-Methylthioadenosine => 5-Methylthio-D-ribose. 5'-Methylthioadenosine + H2O <=> Adenine + 5-Methylthio-D-ribose (R01401, EC 3.2.2.9). Catalysed by adenosylhomocysteine nucleosidase: KPaMU14_07410.
- 5'-Methylthioadenosine => S-Methyl-5-thio-D-ribose 1-phosphate. 5'-Methylthioadenosine + Orthophosphate <=> Adenine + S-Methyl-5-thio-D-ribose 1-phosphate (R01402, EC 2.4.2.28). Catalysed by purine-nucleoside/S-methyl-5'-thioadenosine phosphorylase / adenosine deaminase: KPaMU14_07215.
- S-Adenosyl-L-homocysteine => S-Ribosyl-L-homocysteine. S-Adenosyl-L-homocysteine + H2O <=> S-Ribosyl-L-homocysteine + Adenine (R00194, EC 3.2.2.9). Catalysed by adenosylhomocysteine nucleosidase: KPaMU14_07410.
- Methanethiol => L-Methionine. O-Acetyl-L-homoserine + Methanethiol <=> L-Methionine + Acetate (R00651, EC 2.5.1.49). Catalysed by O-acetylhomoserine (thiol)-lyase: KPaMU14_01945, KPaMU14_00920, KPaMU14_08830.
- L-Homoserine => O-Acetyl-L-homoserine. Acetyl-CoA + L-Homoserine <=> CoA + O-Acetyl-L-homoserine (R01776, EC 2.3.1.31). Catalysed by homoserine O-acetyltransferase/O-succinyltransferase: KPaMU14_08825.
- O-Acetyl-L-homoserine => L-Homocysteine. O-Acetyl-L-homoserine + Hydrogen sulfide <=> L-Homocysteine + Acetate (R01287, EC 2.5.1.49). Catalysed by O-acetylhomoserine (thiol)-lyase: KPaMU14_01945, KPaMU14_00920, KPaMU14_08830.
- O-Acetyl-L-homoserine => L-Homocysteine. O-Acetyl-L-homoserine + Thiosulfate + Thioredoxin + H+ <=> L-Homocysteine + Sulfite + Thioredoxin disulfide + Acetate (R02026). Catalysed by cystathionine gamma-synthase: KPaMU14_02070, KPaMU14_00925; O-acetylhomoserine (thiol)-lyase: KPaMU14_01945, KPaMU14_00920, KPaMU14_08830.
- O-Acetyl-L-homoserine => L-Cystathionine. O-Acetyl-L-homoserine + L-Cysteine <=> L-Cystathionine + Acetate (R03217, EC 2.5.1.48). Catalysed by cystathionine gamma-synthase: KPaMU14_02070, KPaMU14_00925.
- O-Succinyl-L-homoserine => 2-Oxobutanoate. O-Succinyl-L-homoserine + H2O <=> 2-Oxobutanoate + Succinate + Ammonia (R00999, EC 2.5.1.48). Catalysed by cystathionine gamma-synthase: KPaMU14_02070, KPaMU14_00925.
- 2-Oxobutanoate <=> (S)-2-Aminobutanoate. (S)-2-Aminobutanoate + 2-Oxoglutarate <=> 2-Oxobutanoate + L-Glutamate (R10991, EC 2.6.1.42). Catalysed by branched-chain amino acid aminotransferase: KPaMU14_04405.
- O-Succinyl-L-homoserine => L-Homocysteine. O-Succinyl-L-homoserine + Hydrogen sulfide <=> L-Homocysteine + Succinate (R01288, EC 2.5.1.48). Catalysed by cystathionine gamma-synthase: KPaMU14_02070, KPaMU14_00925.
- 3-Sulfino-L-alanine => 3-Sulfinylpyruvate. 3-Sulfino-L-alanine + 2-Oxoglutarate <=> 3-Sulfinylpyruvate + L-Glutamate (R02619, EC 2.6.1.1). Catalysed by aspartate aminotransferase: KPaMU14_10050.
- Mercaptopyruvate => 3-Mercaptolactate. 3-Mercaptolactate + NAD+ <=> Mercaptopyruvate + NADH + H+ (R03104, EC 1.1.1.27). Catalysed by L-lactate dehydrogenase: KPaMU14_12135.
- Mercaptopyruvate => Pyruvate. Mercaptopyruvate + Thioredoxin <=> Hydrogen sulfide + Pyruvate + Thioredoxin disulfide (R03105, EC 2.8.1.2). Catalysed by thiosulfate/3-mercaptopyruvate sulfurtransferase: KPaMU14_06900, KPaMU14_12080.
- L-Cysteine <=> Mercaptopyruvate. L-Cysteine + 2-Oxoglutarate <=> Mercaptopyruvate + Glutamate (R00896, EC 2.6.1.1). Catalysed by aspartate aminotransferase: KPaMU14_10050.
- L-Cysteate <=> 3-Sulfopyruvate. L-Cysteate + 2-Oxoglutarate <=> 3-Sulfopyruvate + L-Glutamate (R02433, EC 2.6.1.1). Catalysed by aspartate aminotransferase: KPaMU14_10050.
- L-Serine => Dehydroalanine. L-Serine <=> Dehydroalanine + H2O (R00590, EC 4.3.1.17). Catalysed by L-serine dehydratase: KPaMU14_00655.
- O-Phospho-L-serine <=> 3-Phosphonooxypyruvate. O-Phospho-L-serine + 2-Oxoglutarate <=> 3-Phosphonooxypyruvate + L-Glutamate (R04173, EC 2.6.1.52). Catalysed by phosphoserine aminotransferase: KPaMU14_02385.
- 3-Phosphonooxypyruvate <=> 3-Phospho-D-glycerate. 3-Phospho-D-glycerate + NAD+ <=> 3-Phosphonooxypyruvate + NADH + H+ (R01513, EC 1.1.1.95). Catalysed by D-3-phosphoglycerate dehydrogenase / 2-oxoglutarate reductase: KPaMU14_01050.
- O-Phospho-L-serine => L-Cysteine. O-Phospho-L-serine + Hydrogen sulfide <=> L-Cysteine + Orthophosphate (R07274, EC 2.5.1.47). Catalysed by cysteine synthase: KPaMU14_04765.
- (2R)-3-Sulfolactate <=> 3-Sulfopyruvate. (2R)-3-Sulfolactate + NAD+ <=> 3-Sulfopyruvate + NADH + H+ (R07136, EC 1.1.1.37). Catalysed by malate dehydrogenase: KPaMU14_07045.

Modules complete in this genome
- Cysteine biosynthesis, serine => cysteine (M00021)
